One subsystem of EMBL GEMs Polaribacter vadi LPB0003, a genome-scale metabolic model of Polaribacter vadi LPB0003: 4 reactions and 3 genes.
The model file names no subsystems; reactions are grouped by the subsystem or pathway that their identifiers have in BiGG, VMH, KEGG or MetaCyc, so a group may be only a fragment of its pathway.

- L-Alanine + H2O + NAD+ -> H+ + NADH + Ammonium + Pyruvate in the cytosol. L-alanine dehydrogenase (EC 1.4.1.1), encoded by WP_065318048.1 or WP_065318425.1.
- L-Glutamate 5-semialdehyde + H2O + NAD+ -> L-Glutamate + 2 H+ + NADH in the cytosol. PUTA3 (EC 1.2.1.88), encoded by WP_065318263.1.
- N2-Acetyl-L-ornithine + L-Glutamate <-> N-Acetyl-L-glutamate + Ornithine in the cytosol. Ornithine transacetylase (EC 2.3.1.35), no gene assigned.
- L-Homoserine + O-Phospho-L-serine -> O-Phospho-L-homoserine + L-Serine in the cytosol. Phosphoserine:homoserine phosphotransferase, no gene assigned.

Genes: WP_065318048.1, WP_065318425.1, WP_065318263.1

Subsystem: Amino Acid Metabolism